Pathway: Carbon fixation in photosynthetic organisms - Methanospirillum stamsii
KEGG pathway mstm00710
Organism: Methanospirillum stamsii (Prokaryotes > Archaea > Methanobacteriota > Methanospirillum)
Derived from the reference map by orthology, which does not show that the pathway is active here.
Only part of this genome's gene assignments is listed here.
Class: Metabolism > Energy metabolism

Reactions
* D-Glyceraldehyde 3-phosphate <=> Glycerone phosphate (R01015, EC 5.3.1.1). Catalysed by triosephosphate isomerase (TIM): tpiA (ACKUB1_14400).
